UDP-glucose and UDP-galactose biosynthesis in Glycine max

Organism: Glycine max. PlantSEED functional roles with their genes and reactions; genes were assigned by protein similarity to curated Arabidopsis enzymes.

Inorganic pyrophosphatase (EC 3.6.1.1)
  genes: Glyma.18G110900.1, Glyma.07G048300.1, Glyma.19G261100.1, Glyma.16G017200.1, Glyma.03G262000.1, Glyma.03G172700.1, Glyma.19G173600.1, Glyma.10G044700.1, Glyma.13G132400.1, Glyma.01G172400.1, Glyma.11G070800.1, Glyma.13G253600.1, Glyma.15G061300.1
  H2O + PPi => 2 Phosphate + H+
Pyrophosphate-energized proton pump (EC 3.6.1.1)
  genes: Glyma.07G001500.1, Glyma.08G225500.1, Glyma.10G147500.1, Glyma.17G108500.1, Glyma.08G214300.1, Glyma.13G162800.1, Glyma.20G098300.1, Glyma.07G028500.1
  H2O + PPi => 2 Phosphate + H+
UTP--glucose-1-phosphate uridylyltransferase (EC 2.7.7.9)
  genes: Glyma.06G001900.1, Glyma.13G152500.1, Glyma.02G241100.1, Glyma.14G210700.1, Glyma.18G044400.1
  UTP + H+ + Glucose-1-phosphate <=> PPi + UDP-glucose
UDP-glucose 4-epimerase (EC 5.1.3.2)
  genes: Glyma.07G271200.1, Glyma.05G204700.1, Glyma.08G011800.1, Glyma.08G023100.1, Glyma.11G017100.1, Glyma.05G217100.1, Glyma.01G225800.1
  UDP-glucose <=> UDP-galactose
Phosphoglucomutase (EC 5.4.2.2)
  genes: Glyma.05G237000.1, Glyma.08G044100.1, Glyma.20G153600.1, Glyma.10G241000.1
  Glucose-1-phosphate <=> alpha-D-Glucose 6-phosphate
Sucrose synthase (EC 2.4.1.13)
  genes: Glyma.15G182600.1, Glyma.09G073600.1, Glyma.17G045800.1, Glyma.13G114000.1, Glyma.16G217200.1, Glyma.09G167000.1, Glyma.15G151000.1, Glyma.11G212700.1, Glyma.02G240400.1, Glyma.14G209900.1, Glyma.19G212800.1, Glyma.03G216300.1
  UDP-glucose + beta-D-Fructose <=> UDP + H+ + Sucrose

Class: Carbohydrates